Pathway: Folate transport and metabolism - Roseobacter algicola (ex Choi et al. 2025) (nom. illeg.)
KEGG pathway ralg04981
Organism: Roseobacter algicola (ex Choi et al. 2025) (nom. illeg.) (Prokaryotes > Bacteria > Alphaproteobacteria > Roseobacter)
Genes are placed on KEGG's reference pathway by orthology. The organism may not use every step.
Only part of this genome's gene assignments is listed here.
Class: Organismal Systems > Digestive system

Genes
glyA (AB4K19_013445): glycine hydroxymethyltransferase [K00600; EC 2.1.2.1]
